Pathway: Tyrosine metabolism - Sellimonas caecigallum
KEGG pathway scag00350
Organism: Sellimonas caecigallum (Prokaryotes > Bacteria > Clostridia > Sellimonas)
Genes are placed on KEGG's reference pathway by orthology. The organism may not use every step.
Only part of this genome's gene assignments is listed here.
Class: Metabolism > Amino acid metabolism

Reactions:
L-Tyrosine <=> 3-(4-Hydroxyphenyl)pyruvate. L-Tyrosine + 2-Oxoglutarate <=> 3-(4-Hydroxyphenyl)pyruvate + L-Glutamate (R00734, EC 2.6.1.9). Catalysed by histidinol-phosphate aminotransferase: hisC (ACI3DM_01830).
3,4-Dihydroxyphenylethyleneglycol <=> 3,4-Dihydroxymandelaldehyde. 3,4-Dihydroxyphenylethyleneglycol + NAD+ <=> 3,4-Dihydroxymandelaldehyde + NADH + H+ (R04880, EC 1.1.1.1). Catalysed by acetaldehyde dehydrogenase / alcohol dehydrogenase: adhE (ACI3DM_08250).
